Organism: Cenchrus purpureus
Source: MapMan bin assignment (PLAZA 5.0)

Genes assigned to this bin (3):
- GWHGAORA003502
- GWHGAORA038474
- GWHGAORA060955

MapMan bin: Chromatin organisation > DNA methylation > RNA-directed DNA methylation (RdDM) pathway > RNA polymerase-V auxiliary factor (KTF1/SPT5L)
Identifier: 12.5.1.5
Parent bin: Chromatin organisation > DNA methylation > RNA-directed DNA methylation (RdDM) pathway
